UMP biosynthesis via salvage pathway in Sousa chinensis

Class: Pyrimidine metabolism. Proteins placed by automatic annotation (unreviewed entries).

Sub-pathway: UMP from uridine
Step 1 of 1: uridine/cytidine kinase (EC 2.7.1.48). Genes: DBR06_SOUSAS9210111 (A0A484GPR1)
  uridine + ATP = UMP + ADP + H(+) [RHEA:16825]
  cytidine + ATP = CMP + ADP + H(+) [RHEA:24674]
